MapMan bin: Protein modification > phosphorylation > protein aspartate phosphatase superfamily > FCP phosphatase families > subcluster E phosphatase
Species: Malus domestica
Database: MapMan bin assignment (PLAZA 5.0)
Identifier: 18.4.26.1.3
Parent bin: Protein modification > phosphorylation > protein aspartate phosphatase superfamily > FCP phosphatase families

Genes assigned to this bin (3):
- MD01G1153200
- MD04G1153700
- MD07G1222200
